Organism: Pisum sativum
Source: MapMan bin assignment (PLAZA 5.0)

Genes assigned to this bin (2):
- Psat2g012720
- Psat5g026920

MapMan bin: Vesicle trafficking > post-Golgi trafficking > target membrane fusion > membrane fusion complexes > Qa-type SNARE components > SYP3-group component
Identifier: 22.3.5.1.1.3
Parent bin: Vesicle trafficking > post-Golgi trafficking > target membrane fusion > membrane fusion complexes > Qa-type SNARE components
